# A6IKR9
Organism: Rattus norvegicus (translated from human by orthology)
Modification: phosphorylation
Evidence: text mining, prediction, high-throughput screens or automatic expansion of pathway diagrams; not curated as such by hand; the effect may be indirect

Proteins and sites reported downstream:
- Prkaca: Thr198 [PhosphoNetworks]